Pathway: Aminobenzoate degradation - Ochrobactrum sp. MT180101
KEGG pathway ocr00627
Organism: Ochrobactrum sp. MT180101 (Prokaryotes > Bacteria > Alphaproteobacteria > Ochrobactrum)
Projected from a reference pathway through KEGG orthologs, so not all of it need apply to this organism.
Class: Metabolism > Xenobiotics biodegradation and metabolism

Reactions
* Anthranilate => Anthraniloyl-CoA. ATP + Anthranilate + CoA <=> AMP + Diphosphate + Anthraniloyl-CoA (R00982, EC 6.2.1.32). Catalysed by 2-aminobenzoate-CoA ligase: HGK82_22770.
* Anthraniloyl-CoA => 2-Amino-5-oxocyclohex-1-enecarbonyl-CoA. Anthraniloyl-CoA + Oxygen + 2 NADH + 2 H+ <=> 2-Amino-5-oxocyclohex-1-enecarbonyl-CoA + H2O + 2 NAD+ (R03998, EC 1.14.13.40). Catalysed by anthraniloyl-CoA monooxygenase: HGK82_22825.
* Anthraniloyl-CoA => 2-Amino-5-oxocyclohex-1-enecarbonyl-CoA. Anthraniloyl-CoA + Oxygen + 2 NADPH + 2 H+ <=> 2-Amino-5-oxocyclohex-1-enecarbonyl-CoA + H2O + 2 NADP+ (R03999, EC 1.14.13.40). Catalysed by anthraniloyl-CoA monooxygenase: HGK82_22825.
* Phenol => 4-Hydroxybenzoate. 4-Hydroxybenzoate <=> Phenol + CO2 (R01238, EC 4.1.1.61). Catalysed by flavin prenyltransferase: HGK82_15895, HGK82_18720.
* Crotonoyl-CoA => (S)-3-Hydroxybutanoyl-CoA. (S)-3-Hydroxybutanoyl-CoA <=> Crotonoyl-CoA + H2O (R03026, EC 4.2.1.17). Catalysed by enoyl-CoA hydratase: HGK82_12405.
* Benzamide => Benzoate. Benzamide + H2O <=> Benzoate + Ammonia (R05590, EC 3.5.1.4). Catalysed by amidase: HGK82_14410, HGK82_19030.
